# Fatty acid degradation - Fervidicoccus fontis
KEGG pathway ffo00071
Organism: Fervidicoccus fontis (Prokaryotes > Archaea > Thermoproteota > Fervidicoccus)
The steps and any description are KEGG's general ones. This genome's genes are matched to them by orthology.
Class: Metabolism > Lipid metabolism

Reactions
  3-Oxohexanoyl-CoA <=> Butanoyl-CoA + Acetyl-CoA. Acetyl-CoA + Butanoyl-CoA <=> CoA + 3-Oxohexanoyl-CoA (R01177, EC 2.3.1.9). Catalysed by acetyl-CoA C-acetyltransferase: FFONT_0606, FFONT_0320.
  Acetoacetyl-CoA <=> Acetyl-CoA. 2 Acetyl-CoA <=> CoA + Acetoacetyl-CoA (R00238, EC 2.3.1.9). Catalysed by acetyl-CoA C-acetyltransferase: FFONT_0606, FFONT_0320.
